Hydrogen sulfide biosynthesis in Qipengyuania flava

Class: Sulfur metabolism. Proteins placed by automatic annotation (unreviewed entries).

Sub-pathway: sulfite from sulfate
Step 1 of 3: sulfate adenylyltransferase (EC 2.7.7.4); adenylyl-sulfate kinase (EC 2.7.1.25). Genes: cysN (EKJ_26210, A0A3T1CL79)
  sulfate + ATP + H(+) = adenosine 5'-phosphosulfate + diphosphate [RHEA:18133]
  adenosine 5'-phosphosulfate + ATP = 3'-phosphoadenylyl sulfate + ADP + H(+) [RHEA:24152]
